Nucleotide Salvage Pathway in Bacillus patagoniensis DSM 16117
Subsystem of EMBL GEMs Bacillus patagoniensis DSM 16117, a genome-scale metabolic model of Bacillus patagoniensis DSM 16117. It holds 84 reactions and 52 genes.
The model file names no subsystems; reactions are grouped by the subsystem or pathway that their identifiers have in BiGG, VMH, KEGG or MetaCyc, so a group may be only a fragment of its pathway.

1. Adenylate kinase (ADK1), EC 2.7.4.3
   AMP + ATP <=> 2 ADP  (cytosol)
   Genes: WP_078393403.1

2. ATP amine hydrolysis (spontaneous) (ATPHs), EC 3.5.4.18
   ATP + H+ + H2O => ITP + Ammonium  (cytosol)
   Genes: none (spontaneous)

3. Nucleoside-triphosphatase (ITP) (NTP10), EC 3.6.1.5
   H2O + ITP => H+ + IDP + Phosphate  (cytosol)
   Genes: WP_078391540.1

4. Nucleoside triphosphate pyrophosphorylase (itp) (NTPP9), EC 3.6.1.8
   H2O + ITP => H+ + IMP + Diphosphate  (cytosol)
   Genes: WP_078391856.1 or WP_078393334.1

5. 5'-nucleotidase (IMP) (NTD11), EC 3.1.3.5
   H2O + IMP => Inosine + Phosphate  (cytosol)
   Genes: WP_078394226.1

6. Inosine hydrolase (INSH), EC 3.2.2.8
   H2O + Inosine => Hypoxanthine + D-Ribose  (cytosol)
   Genes: WP_078394203.1

7. Hypoxanthine dehydrogenase (HXAND), EC 1.17.1.4
   H2O + Hypoxanthine + Nicotinamide adenine dinucleotide => H+ + Nicotinamide adenine dinucleotide - reduced + Xanthine  (cytosol)
   Genes: WP_078395060.1 or WP_078395063.1 or WP_078395066.1 or WP_078395069.1

8. Purine-nucleoside phosphorylase (Xanthosine) (PUNP7), EC 2.4.2.1
   Phosphate + Xanthosine <=> Alpha-D-Ribose 1-phosphate + Xanthine  (cytosol)
   Genes: WP_078392916.1

9. Purine-nucleoside phosphorylase (Adenosine) (PUNP1), EC 2.4.2.1
   Adenosine + Phosphate <=> Adenine + Alpha-D-Ribose 1-phosphate  (cytosol)
   Genes: WP_078392916.1 or WP_078393164.1

10. Adenine deaminase (ADD), EC 3.5.4.2
   Adenine + H+ + H2O => Hypoxanthine + Ammonium  (cytosol)
   Genes: WP_078394199.1 or WP_078394310.1 or WP_078394312.1

11. Hypoxanthine phosphoribosyltransferase (Hypoxanthine) (HXPRT), EC 2.4.2.8
   Hypoxanthine + 5-Phospho-alpha-D-ribose 1-diphosphate => IMP + Diphosphate  (cytosol)
   Genes: WP_078393349.1

12. Purine-nucleoside phosphorylase (Inosine) (PUNP5), EC 2.4.2.15
   Inosine + Phosphate <=> Hypoxanthine + Alpha-D-Ribose 1-phosphate  (cytosol)
   Genes: WP_078392916.1

13. Purine-nucleoside phosphorylase (Deoxyinosine) (PUNP6), EC 2.4.2.4
   Deoxyinosine + Phosphate <=> 2-Deoxy-D-ribose 1-phosphate + Hypoxanthine  (cytosol)
   Genes: WP_078392916.1

14. Deoxyuridine phosphorylase (DURIPP), EC 2.4.2.4
   Deoxyuridine + Phosphate <=> 2-Deoxy-D-ribose 1-phosphate + Uracil  (cytosol)
   Genes: WP_078391284.1 or WP_078392916.1 or WP_078393164.1

15. Purine-nucleoside phosphorylase (Deoxyadenosine) (PUNP2), EC 2.4.2.1
   Deoxyadenosine + Phosphate <=> 2-Deoxy-D-ribose 1-phosphate + Adenine  (cytosol)
   Genes: WP_078392916.1 or WP_078393164.1

16. Purine-nucleoside phosphorylase (Deoxyguanosine) (PUNP4), EC 2.4.2.4
   Deoxyguanosine + Phosphate <=> 2-Deoxy-D-ribose 1-phosphate + Guanine  (cytosol)
   Genes: WP_078392916.1

17. Thymidine phosphorylase (TMDPP), EC 2.4.2.4
   Phosphate + Thymidine <=> 2-Deoxy-D-ribose 1-phosphate + Thymine  (cytosol)
   Genes: WP_078391284.1

18. Guanine deaminase (GUAD), EC 3.5.4.3
   Guanine + H+ + H2O => Ammonium + Xanthine  (cytosol)
   Genes: WP_078392985.1 or WP_078394529.1 or WP_078394862.1

19. Xanthine dehydrogenase (XAND), EC 1.17.1.4
   H2O + Nicotinamide adenine dinucleotide + Xanthine => H+ + Nicotinamide adenine dinucleotide - reduced + Urate  (cytosol)
   Genes: WP_078395060.1 or WP_078395063.1 or WP_078395066.1 or WP_078395069.1

20. Xanthine phosphoribosyltransferase (XPPT), EC 2.4.2.8
   5-Phospho-alpha-D-ribose 1-diphosphate + Xanthine => Diphosphate + Xanthosine 5'-phosphate  (cytosol)
   Genes: WP_078393322.1 or WP_078395303.1

21. 5'-nucleotidase (XMP) (NTD10), EC 3.1.3.5
   H2O + Xanthosine 5'-phosphate => Phosphate + Xanthosine  (cytosol)
   Genes: WP_078394226.1

22. Xanthosine hydrolase (XTSNH), EC 3.2.2.1
   H2O + Xanthosine => D-Ribose + Xanthine  (cytosol)
   Genes: WP_078394203.1

23. Guanine phosphoribosyltransferase (GUAPRT), EC 2.4.2.8
   Guanine + 5-Phospho-alpha-D-ribose 1-diphosphate => GMP + Diphosphate  (cytosol)
   Genes: WP_054712344.1 or WP_078393322.1 or WP_078393349.1

24. Guanylate kinase (GMP:ATP) (GK1), EC 2.7.4.8
   ATP + GMP <=> ADP + GDP  (cytosol)
   Genes: WP_078395133.1 or WP_078395412.1

25. 5'-nucleotidase (GMP) (NTD9), EC 3.1.3.5
   GMP + H2O => Guanosine + Phosphate  (cytosol)
   Genes: WP_078394226.1

26. Purine-nucleoside phosphorylase (Guanosine) (PUNP3), EC 2.4.2.15
   Guanosine + Phosphate <=> Guanine + Alpha-D-Ribose 1-phosphate  (cytosol)
   Genes: WP_078392916.1

27. Pyrimidine-nucleoside phosphorylase (uracil) (PYNP2r), EC 2.4.2.3
   Phosphate + Uridine <=> Alpha-D-Ribose 1-phosphate + Uracil  (cytosol)
   Genes: WP_078391284.1

28. Uracil phosphoribosyltransferase (UPPRT), EC 2.4.2.9
   5-Phospho-alpha-D-ribose 1-diphosphate + Uracil => Diphosphate + UMP  (cytosol)
   Genes: WP_078391559.1 or WP_078393020.1

29. 5'-nucleotidase (UMP) (NTD2), EC 3.1.3.5
   H2O + UMP => Phosphate + Uridine  (cytosol)
   Genes: WP_078394226.1 or WP_078394571.1 or WP_078395346.1

30. Uridine kinase  ATPUridine (URIK1), EC 2.7.1.48
   ATP + Uridine => ADP + H+ + UMP  (cytosol)
   Genes: WP_078390892.1

31. UMP kinase (UMPK), EC 2.7.4.4
   ATP + UMP <=> ADP + UDP  (cytosol)
   Genes: WP_078391188.1 or WP_078391477.1 or WP_078393960.1

32. Uridine kinase (GTP:Uridine) (URIK2), EC 2.7.1.48
   GTP + Uridine => GDP + H+ + UMP  (cytosol)
   Genes: WP_078390892.1

33. Adenine phosphoribosyltransferase (ADPT), EC 2.4.2.8
   Adenine + 5-Phospho-alpha-D-ribose 1-diphosphate => AMP + Diphosphate  (cytosol)
   Genes: WP_054712344.1 or WP_078393322.1

34. Cytosine deaminase (CSND), EC 3.5.4.1
   Cytosine + H+ + H2O => Ammonium + Uracil  (cytosol)
   Genes: WP_078393226.1 or WP_078393227.1 or WP_078393661.1

35. Cytidylate kinase (CMP) (CYTK1), EC 2.7.4.25
   ATP + CMP <=> ADP + CDP  (cytosol)
   Genes: WP_078391188.1

36. Nucleoside-diphosphate kinase (ATP:CDP) (NDPK3), EC 2.7.4.6
   ATP + CDP <=> ADP + CTP  (cytosol)
   Genes: WP_078391172.1

37. Nucleoside-triphosphatase (CTP) (NTP5), EC 3.6.1.5
   CTP + H2O => CDP + H+ + Phosphate  (cytosol)
   Genes: WP_078391540.1

38. Ribonucleoside-diphosphate reductase (CDP) (RNDR3), EC 1.17.4.1
   CDP + Reduced thioredoxin => DCDP + H2O + Oxidized thioredoxin  (cytosol)
   Genes: WP_078392251.1 and WP_078392252.1 and WP_078392253.1

39. Cytidylate kinase (dCMP) (CYTK2), EC 2.7.4.25
   ATP + DCMP <=> ADP + DCDP  (cytosol)
   Genes: WP_078391188.1

40. Nucleoside-diphosphate kinase (ATP:dCDP) (NDPK7), EC 2.7.4.6
   ATP + DCDP <=> ADP + DCTP  (cytosol)
   Genes: WP_078391172.1

41. Nucleoside triphosphate pyrophosphorylase (dctp) (NTPP3), EC 3.6.1.65
   DCTP + H2O => DCMP + H+ + Diphosphate  (cytosol)
   Genes: WP_078392192.1 or WP_078393334.1 or WP_078393644.1

42. 5'-nucleotidase (dCMP) (NTD3), EC 3.1.3.89
   DCMP + H2O => Deoxycytidine + Phosphate  (cytosol)
   Genes: WP_078394226.1

43. Deoxycytidine deaminase (DCYTD), EC 3.5.4.5
   Deoxycytidine + H+ + H2O => Deoxyuridine + Ammonium  (cytosol)
   Genes: WP_078391385.1

44. Deoxyuridine kinase (ATP:Deoxyuridine) (DURIK1), EC 2.7.1.21
   ATP + Deoxyuridine => ADP + DUMP + H+  (cytosol)
   Genes: WP_078393033.1

45. 5'-nucleotidase (dUMP) (NTD1), EC 3.1.3.89
   DUMP + H2O => Deoxyuridine + Phosphate  (cytosol)
   Genes: WP_078394226.1 or WP_078394571.1 or WP_078395346.1

46. Thymidylate synthase (TMDS), EC 2.1.1.45
   DUMP + 5,10-Methylenetetrahydrofolate => 7,8-Dihydrofolate + DTMP  (cytosol)
   Genes: WP_078392145.1

47. DTMP kinase (DTMPK), EC 2.7.4.9
   ATP + DTMP <=> ADP + DTDP  (cytosol)
   Genes: WP_078393303.1

48. Nucleoside-diphosphate kinase (ATP:dTDP) (NDPK4), EC 2.7.4.6
   ATP + DTDP <=> ADP + DTTP  (cytosol)
   Genes: WP_078391172.1

49. Nucleoside triphosphate pyrophosphorylase (dttp) (NTPP7), EC 3.6.1.19
   DTTP + H2O => DTMP + H+ + Diphosphate  (cytosol)
   Genes: WP_078393334.1 or WP_078393644.1

50. 5'-nucleotidase (dTMP) (NTD5), EC 3.1.3.89
   DTMP + H2O => Phosphate + Thymidine  (cytosol)
   Genes: WP_078394226.1 or WP_078394571.1 or WP_078395346.1

51. Thymidine kinase (ATP:thymidine) (TMDK1), EC 2.7.1.21
   ATP + Thymidine => ADP + DTMP + H+  (cytosol)
   Genes: WP_078393033.1

52. Uridylate kinase (dUMP) (URIDK2r), EC 2.7.4.9
   ATP + DUMP <=> ADP + DUDP  (cytosol)
   Genes: WP_078391188.1 or WP_078391477.1 or WP_078393303.1 or WP_078393960.1

53. Nucleoside-diphosphate kinase (ATP:dUDP) (NDPK6), EC 2.7.4.6
   ATP + DUDP <=> ADP + DUTP  (cytosol)
   Genes: WP_078391172.1

54. DUTP diphosphatase (DUTPDP), EC 3.6.1.23
   DUTP + H2O => DUMP + H+ + Diphosphate  (cytosol)
   Genes: WP_078393644.1

55. Nucleoside triphosphate pyrophosphorylase (ctp) (NTPP4), EC 3.6.1.8
   CTP + H2O => CMP + H+ + Diphosphate  (cytosol)
   Genes: WP_078392192.1 or WP_078393334.1

56. GTP amine hydrolysis (spontaneous) (GTPHs)
   GTP + H+ + H2O => Ammonium + XTP  (cytosol)
   Genes: none (spontaneous)

57. Nucleoside triphosphate pyrophosphorylase (xtp) (NTPP11), EC 3.6.1.66
   H2O + XTP => H+ + Diphosphate + Xanthosine 5'-phosphate  (cytosol)
   Genes: WP_078391856.1

58. Nucleoside-diphosphate kinase (ATP:GDP) (NDPK1), EC 2.7.4.6
   ATP + GDP <=> ADP + GTP  (cytosol)
   Genes: WP_078391172.1

59. Nucleoside-diphosphate kinase (ATP:UDP) (NDPK2), EC 2.7.4.6
   ATP + UDP <=> ADP + UTP  (cytosol)
   Genes: WP_078391172.1

60. Nucleoside triphosphate pyrophosphorylase (utp) (NTPP8), EC 3.6.1.8
   H2O + UTP => H+ + Diphosphate + UMP  (cytosol)
   Genes: WP_078393334.1

61. Nicotinate-nucleotide adenylyltransferase (NNATr), EC 2.7.7.18
   ATP + H+ + Nicotinate D-ribonucleotide <=> Deamino-NAD+ + Diphosphate  (cytosol)
   Genes: WP_078390922.1

62. 5'-nucleotidase (CMP) (NTD4), EC 3.1.3.91
   CMP + H2O => Cytidine + Phosphate  (cytosol)
   Genes: WP_078393211.1 or WP_078394226.1

63. Cytidine deaminase (CYTD), EC 3.5.4.5
   Cytidine + H+ + H2O => Ammonium + Uridine  (cytosol)
   Genes: WP_078391385.1

64. ATP:cytidine 5'-phosphotransferase (CYTDK1), EC 2.7.1.48
   ATP + Cytidine => ADP + CMP + H+  (cytosol)
   Genes: WP_078390892.1

65. Cytidine kinase (GTP) (CYTDK2), EC 2.7.1.48
   Cytidine + GTP => CMP + GDP + H+  (cytosol)
   Genes: WP_078390892.1

66. 5'-nucleotidase (AMP) (NTD7), EC 3.1.3.5
   AMP + H2O => Adenosine + Phosphate  (cytosol)
   Genes: WP_078393211.1 or WP_078394226.1

67. Adenosine kinase (ADNK1), EC 2.7.1.74
   Adenosine + ATP => ADP + AMP + H+  (cytosol)
   Genes: WP_078392013.1

68. Nucleoside-triphosphatase (GTP) (NTP3), EC 3.6.5.6
   GTP + H2O => GDP + H+ + Phosphate  (cytosol)
   Genes: WP_078391540.1

69. Nucleoside triphosphate pyrophosphorylase (gtp) (NTPP2), EC 3.6.1.8
   GTP + H2O => GMP + H+ + Diphosphate  (cytosol)
   Genes: WP_078390898.1 or WP_078393334.1 or WP_078394238.1

70. Nucleoside triphosphate pyrophosphorylase (atp) (NTPP6), EC 3.6.1.8
   ATP + H2O => AMP + H+ + Diphosphate  (cytosol)
   Genes: WP_078393334.1

71. Ribonucleoside-diphosphate reductase (ADP) (RNDR1), EC 1.17.4.1
   ADP + Reduced thioredoxin => DADP + H2O + Oxidized thioredoxin  (cytosol)
   Genes: WP_078392251.1 and WP_078392252.1 and WP_078392253.1

72. Deoxyadenylate kinase (DADK), EC 2.7.4.3
   ATP + DAMP <=> ADP + DADP  (cytosol)
   Genes: WP_078391757.1 or WP_078393403.1

73. Nucleoside-diphosphate kinase (ATP:dADP) (NDPK8), EC 2.7.4.6
   ATP + DADP <=> ADP + DATP  (cytosol)
   Genes: WP_078391172.1

74. DATP amine hydrolysis (spontaneous) (DATPHs)
   DATP + H+ + H2O => DITP + Ammonium  (cytosol)
   Genes: none (spontaneous)

75. Nucleoside triphosphate pyrophosphorylase (ditp) (NTPP10), EC 3.6.1.66
   DITP + H2O => DIMP + H+ + Diphosphate  (cytosol)
   Genes: WP_078391856.1 or WP_078393334.1

76. 5'-nucleotidase (dIMP) (NTD12)
   DIMP + H2O => Deoxyinosine + Phosphate  (cytosol)

77. Nucleoside triphosphate pyrophosphorylase (datp) (NTPP5), EC 3.6.1.19
   DATP + H2O => DAMP + H+ + Diphosphate  (cytosol)
   Genes: WP_078393334.1

78. 5'-nucleotidase (dAMP) (NTD6), EC 3.1.3.89
   DAMP + H2O => Deoxyadenosine + Phosphate  (cytosol)
   Genes: WP_078394226.1

79. Ribonucleoside-diphosphate reductase (GDP) (RNDR2), EC 1.17.4.1
   GDP + Reduced thioredoxin => DGDP + H2O + Oxidized thioredoxin  (cytosol)
   Genes: WP_078392251.1 and WP_078392252.1 and WP_078392253.1

80. Deoxyguanylate kinase (dGMP:ATP) (DGK1), EC 2.7.4.8
   ATP + DGMP <=> ADP + DGDP  (cytosol)
   Genes: WP_078395133.1 or WP_078395412.1

81. Nucleoside-diphosphate kinase (ATP:dGDP) (NDPK5), EC 2.7.4.6
   ATP + DGDP <=> ADP + DGTP  (cytosol)
   Genes: WP_078391172.1

82. Nucleoside triphosphate pyrophosphorylase (dgtp) (NTPP1), EC 3.6.1.19
   DGTP + H2O => DGMP + H+ + Diphosphate  (cytosol)
   Genes: WP_078390898.1 or WP_078393334.1 or WP_078394238.1

83. 5'-nucleotidase (dGMP) (NTD8), EC 3.1.3.89
   DGMP + H2O => Deoxyguanosine + Phosphate  (cytosol)
   Genes: WP_078394226.1

84. Ribonucleoside-diphosphate reductase (UDP) (RNDR4), EC 1.17.4.1
   Reduced thioredoxin + UDP => DUDP + H2O + Oxidized thioredoxin  (cytosol)
   Genes: WP_078392251.1 and WP_078392252.1 and WP_078392253.1

Genes: WP_078394199.1, WP_078394310.1, WP_078394312.1, WP_078393403.1, WP_078392013.1, WP_054712344.1, WP_078393322.1, WP_078393226.1, WP_078393227.1, WP_078393661.1, WP_078391385.1, WP_078390892.1, WP_078391188.1, WP_078391757.1, WP_078395133.1, WP_078395412.1, WP_078393303.1, WP_078393033.1, WP_078391284.1, WP_078392916.1, WP_078393164.1, WP_078393644.1, WP_078392985.1, WP_078394529.1, WP_078394862.1, WP_078393349.1, WP_078395060.1, WP_078395063.1, WP_078395066.1, WP_078395069.1, WP_078394203.1, WP_078391172.1, WP_078390922.1, WP_078394226.1, WP_078394571.1, WP_078395346.1, WP_078393211.1, WP_078391540.1, WP_078390898.1, WP_078393334.1, WP_078394238.1, WP_078391856.1, WP_078392192.1, WP_078392251.1, WP_078392252.1, WP_078392253.1, WP_078392145.1, WP_078391477.1, WP_078393960.1, WP_078391559.1, WP_078393020.1, WP_078395303.1